Photobacterium_phosphoreum_MAG_03__testmultiplegenomes_RAST_fbamodel_SEED_model (TheMEMOLab/SalmonMicrobialGenomeAtlas_SMGA): Pentose and glucuronate interconversions
Organism: Photobacterium phosphoreum
4 reactions and 6 genes.
The model file names no subsystems; reactions are grouped by the subsystem or pathway that their identifiers have in BiGG, VMH, KEGG or MetaCyc, so a group may be only a fragment of its pathway.

reaction | equation | compartment | EC | gene rule | PMID
rxn03043_c0: 5-Dehydro-4-deoxy-D-glucuronate ketol-isomerase | 5-Dehydro-4-deoxy-D-glucuronate <=> 2,5-Diketo-3-deoxy-D-gluconate | cytosol_0 | 5.3.1.17 | Photobacterium_phosphoreum_MAG_03__testmultiplegenomes.RAST.CDS.1092 | -
rxn01124_c0: 2-Dehydro-3-deoxy-D-gluconate:NAD+ 5-oxidoreductase | NAD + 2-keto-3-deoxygluconate <=> NADH + H+ + 2,5-Diketo-3-deoxy-D-gluconate | cytosol_0 | 1.1.1.125, 1.1.1.127 | Photobacterium_phosphoreum_MAG_03__testmultiplegenomes.RAST.CDS.1091 | -
rxn00213_c0: UTP:alpha-D-glucose-1-phosphate uridylyltransferase | UTP + Glucose-1-phosphate => PPi + UDP-glucose | cytosol_0 | 2.7.7.9 | Photobacterium_phosphoreum_MAG_03__testmultiplegenomes.RAST.CDS.2935 or Photobacterium_phosphoreum_MAG_03__testmultiplegenomes.RAST.CDS.2310 | -
rxn00211_c0: UDP glucose NAD plus 6 oxidoreductase | H2O + 2 NAD + UDP-glucose <=> 2 NADH + 3 H+ + UDPglucuronate | cytosol_0 | 1.1.1.22 | Photobacterium_phosphoreum_MAG_03__testmultiplegenomes.RAST.CDS.3255 or Photobacterium_phosphoreum_MAG_03__testmultiplegenomes.RAST.CDS.2311 | -